# Lipid metabolism > fatty acid biosynthesis > endoplasmic reticulum-localized fatty acid elongase (FAE) system > fatty acid elongation complex > condensing enzyme activities

Organism: Arabidopsis thaliana
Source: MapMan bin assignment (PLAZA 5.0)

Lipid metabolism > fatty acid biosynthesis > endoplasmic reticulum-localized fatty acid elongase (FAE) system > fatty acid elongation complex > condensing enzyme activities > 3-ketoacyl-CoA synthase (KCS) (21):
KCS1, KCS10, KCS11, KCS12, KCS13, KCS14, KCS15, KCS16, KCS17, KCS18, KCS19, KCS2, KCS20, KCS21, KCS3, KCS4, KCS5, KCS6, KCS7, KCS8, KCS9

Lipid metabolism > fatty acid biosynthesis > endoplasmic reticulum-localized fatty acid elongase (FAE) system > fatty acid elongation complex > condensing enzyme activities > condensing enzyme (ELO) (4):
- HOS3-1 (GNS1/SUR4 membrane protein family)
- AT3G06470 (GNS1/SUR4 membrane protein family)
- AT1G75000 (GNS1/SUR4 membrane protein family)
- AT3G06460 (GNS1/SUR4 membrane protein family)

Identifier: 5.1.6.1.4
Parent bin: Lipid metabolism > fatty acid biosynthesis > endoplasmic reticulum-localized fatty acid elongase (FAE) system > fatty acid elongation complex
Child terms with annotated genes: Lipid metabolism > fatty acid biosynthesis > endoplasmic reticulum-localized fatty acid elongase (FAE) system > fatty acid elongation complex > condensing enzyme activities > 3-ketoacyl-CoA synthase (KCS) (21); Lipid metabolism > fatty acid biosynthesis > endoplasmic reticulum-localized fatty acid elongase (FAE) system > fatty acid elongation complex > condensing enzyme activities > condensing enzyme (ELO) (4)
